Betaine biosynthesis via choline pathway in Haematobacter massiliensis

Class: Amine and polyamine biosynthesis. Proteins placed by automatic annotation (unreviewed entries).

Sub-pathway: betaine aldehyde from choline (cytochrome c reductase route)
Step 1 of 1: choline dehydrogenase (EC 1.1.99.1). Genes: CN97_00975 (A0A086XZ62)
  choline + A = betaine aldehyde + AH2 [RHEA:17433]

Sub-pathway: betaine from betaine aldehyde
Step 1 of 1: betaine-aldehyde dehydrogenase (EC 1.2.1.8). Genes: betB (CN97_00970, A0A086XZ61)
  betaine aldehyde + NAD(+) + H2O = glycine betaine + NADH + 2 H(+) [RHEA:15305]

Not placed at a step:
Other members. Genes: betI (CN97_00965, A0A086XZ60)
